Merdicola_faecigallinarum_corn_gapFilled_adapted (ParkinsonLab/Chicken_microbiome): 8-amino-7-oxononanoate biosynthesis IV
Organism: Candidatus Merdicola faecigallinarum
27 reactions and 3 genes.

- H+ + NADH + (2E)-Dodecenoyl-[acp] → NAD + Dodecanoyl-ACP in the cytosol. Dodecanoyl-[acyl-carrier protein]:malonyl-CoA C-acyltransferase(decarboxylating, oxoacyl- and enoyl-reducing) (EC 1.3.1.9), encoded by k141_206_7542_5905 or k141_244_18416_17664 or k141_244_8939_8175. KEGG R04724; MetaNetX MNXR109080.
- (R)-3-Hydroxybutanoyl-[acyl-carrier protein] → H2O + But-2-enoyl-[acyl-carrier protein] in the cytosol. (3R)-3-Hydroxybutanoyl-[acyl-carrier-protein] hydro-lyase (EC 4.2.1.59, 4.2.1.58, 4.2.1.60, 4.2.1.61), no gene assigned. KEGG R04428; MetaNetX MNXR94886.
- H+ + NADH + But-2-enoyl-[acyl-carrier protein] → NAD + Butyryl-ACP in the cytosol. Butyryl-[acyl-carrier protein]:malonyl-CoA C-acyltransferase(decarboxylating, oxoacyl- and enoyl-reducing) (EC 1.3.1.9), encoded by k141_206_7542_5905 or k141_244_18416_17664 or k141_244_8939_8175. KEGG R04429; MetaNetX MNXR108883.
- (R)-3-Hydroxyacyl-[acyl-carrier protein] ⇌ H2O + But-2-enoyl-[acyl-carrier protein] in the cytosol. 3-hydroxyacyl-[acyl-carrier-protein] dehydratase (n-C4:0) (EC 4.2.1.59, 4.2.1.58, 4.2.1.60, 4.2.1.61), no gene assigned.
- D-3-Hydroxyhexanoyl-[acp] ⇌ H2O + (2E)-Hexenoyl-[acp] in the cytosol. (3R)-3-Hydroxybutanoyl-[acyl-carrier-protein] hydro-lyase (EC 2.3.1.85, 2.3.1.86), encoded by k141_206_7542_5905 or k141_244_18416_17664. KEGG R04954; MetaNetX MNXR94887.
- H+ + NADH + (2E)-Hexenoyl-[acp] → NAD + Hexanoyl-ACP in the cytosol. Hexanoyl-[acyl-carrier protein]:malonyl-CoA C-acyltransferase(decarboxylating, oxoacyl- and enoyl-reducing) (EC 1.3.1.9), encoded by k141_206_7542_5905 or k141_244_18416_17664 or k141_244_8939_8175. KEGG R04955; MetaNetX MNXR109246.
- R-3-hydroxypalmitoyl-acyl-carrierprotein- ⇌ H2O + (2E)-Hexadecenoyl-[acp] in the cytosol. (3R)-3-Hydroxypalmitoyl-[acyl-carrier-protein] hydro-lyase (EC 2.3.1.85, 2.3.1.86), encoded by k141_206_7542_5905 or k141_244_18416_17664. KEGG R04544; MetaNetX MNXR94881.
- H+ + NADH + (2E)-Hexadecenoyl-[acp] → NAD + hexadecanoyl-acp in the cytosol. Hexadecanoyl-[acyl-carrier protein]:malonyl-CoA C-acyltransferase(decarboxylating, oxoacyl- and enoyl-reducing) (EC 1.3.1.9), encoded by k141_206_7542_5905 or k141_244_18416_17664 or k141_244_8939_8175. KEGG R04969; MetaNetX MNXR109258.
- H+ + NADH + (2E)-Hexadecenoyl-[acp] → NAD + Palmitoyl-ACP in the cytosol. trans hexadecenoyl-[acp] reductase (EC 1.3.1.9), encoded by k141_244_8939_8175.
- (R)-3-Hydroxydecanoyl-[acyl-carrier protein] ⇌ H2O + (2E)-Decenoyl-[acp] in the cytosol. (3R)-3-Hydroxybutanoyl-[acyl-carrier-protein] hydro-lyase (EC 2.3.1.85, 2.3.1.86), encoded by k141_206_7542_5905 or k141_244_18416_17664. KEGG R04535; MetaNetX MNXR94876.
- H+ + NADH + (2E)-Decenoyl-[acp] → NAD + Decanoyl-ACP in the cytosol. Decanoyl-[acyl-carrier protein]:malonyl-CoA C-acyltransferase(decarboxylating, oxoacyl- and enoyl-reducing) (EC 1.3.1.9), encoded by k141_206_7542_5905 or k141_244_18416_17664 or k141_244_8939_8175. KEGG R04961; MetaNetX MNXR109252.
- (R)-3-Hydroxyoctanoyl-[acyl-carrier protein] → H2O + (2E)-Octenoyl-[acp] in the cytosol. (3R)-3-Hydroxybutanoyl-[acyl-carrier-protein] hydro-lyase (EC 2.3.1.85, 2.3.1.86), encoded by k141_206_7542_5905 or k141_244_18416_17664. KEGG R04537; MetaNetX MNXR94888.
- H+ + NADH + (2E)-Octenoyl-[acp] → NAD + Octanoyl-ACP in the cytosol. Octanoyl-[acyl-carrier protein]:malonyl-CoA C-acyltransferase(decarboxylating, oxoacyl- and enoyl-reducing) (EC 1.3.1.9), encoded by k141_206_7542_5905 or k141_244_18416_17664 or k141_244_8939_8175. KEGG R04958; MetaNetX MNXR109249.
- HMA ⇌ H2O + (2E)-Tetradecenoyl-[acp] in the cytosol. (3R)-3-Hydroxypalmitoyl-[acyl-carrier-protein] hydro-lyase (EC 2.3.1.85, 2.3.1.86), encoded by k141_206_7542_5905 or k141_244_18416_17664. KEGG R04568; MetaNetX MNXR94879.
- H+ + NADH + (2E)-Tetradecenoyl-[acp] → NAD + Myristoyl-ACP in the cytosol. Tetradecanoyl-[acyl-carrier protein]:malonyl-CoA C-acyltransferase(decarboxylating, oxoacyl- and enoyl-reducing) (EC 1.3.1.9), encoded by k141_206_7542_5905 or k141_244_18416_17664 or k141_244_8939_8175. KEGG R04966; MetaNetX MNXR109255.
- H+ + NADH + trans-2,3-Dehydroacyl-[acyl-carrier protein] → NAD + Acyl-[acyl-carrier protein] in the cytosol. acyl-[acyl-carrier-protein]:NAD+ oxidoreductase (EC 1.3.1.9), encoded by k141_244_8939_8175. KEGG R01403; MetaNetX MNXR106970.
- R-3-hydroxypalmitoyl-acyl-carrierprotein- ⇌ H2O + 2-Hexadecenoyl-[acyl-carrier protein] in the cytosol. (3R)-3-Hydroxypalmitoyl-[acyl-carrier protein] hydro-lyase (EC 4.2.1.59, 4.2.1.58, 4.2.1.60, 4.2.1.61), no gene assigned.
- H+ + NADH + (2E)-Octadecenoyl-[acp] → NAD + Stearoyl-[acyl-carrier protein] in the cytosol. rxn07579 (EC 1.3.1.9), encoded by k141_244_8939_8175. KEGG R07765; MetaNetX MNXR111353.
- (R)-3-hydroxy-cis-dodec-5-enoyl-[acyl-carrier protein] → H2O + trans-3-cis-5-dodecenoyl-[acyl-carrier protein] in the cytosol. 3-hydroxyacyl-[acyl-carrier-protein] dehydratase (n-C12:1) (EC 4.2.1.59, 4.2.1.58, 4.2.1.60, 4.2.1.61), no gene assigned.
- H+ + NADH + trans-3-cis-5-dodecenoyl-[acyl-carrier protein] ⇌ NAD + cis-dodec-5-enoyl-[acyl-carrier protein] in the cytosol. enoyl-[acyl-carrier-protein] reductase (NADH) (n-C12:1) (EC 1.3.1.9), encoded by k141_244_8939_8175.
- (R)-3-hydroxy-cis-myristol-7-eoyl-[acyl-carrier protein] → H2O + trans-3-cis-7-myristoleoyl-[acyl-carrier protein] in the cytosol. 3-hydroxyacyl-[acyl-carrier-protein] dehydratase (n-C14:1) (EC 4.2.1.59, 4.2.1.58, 4.2.1.60, 4.2.1.61), no gene assigned.
- H+ + NADH + trans-3-cis-7-myristoleoyl-[acyl-carrier protein] ⇌ NAD + Tetradecenoyl-ACP in the cytosol. enoyl-[acyl-carrier-protein] reductase (NADH) (n-C14:1) (EC 1.3.1.9), encoded by k141_244_8939_8175.
- (R)-3-hydroxy-cis-palm-9-eoyl-[acyl-carrier protein] → H2O + trans-3-cis-9-palmitoleoyl-[acyl-carrier protein] in the cytosol. 3-hydroxyacyl-[acyl-carrier-protein] dehydratase (n-C16:1) (EC 4.2.1.59, 4.2.1.58, 4.2.1.60, 4.2.1.61), no gene assigned.
- H+ + NADH + trans-3-cis-9-palmitoleoyl-[acyl-carrier protein] ⇌ NAD + Hexadecenoyl-ACP in the cytosol. enoyl-[acyl-carrier-protein] reductase (NADH) (n-C16:1) (EC 1.3.1.9), encoded by k141_244_8939_8175.
- R-3-Hydroxyoctadecanoyl-acyl-carrierprotein- → H2O + trans-octadec-2-enoyl-[acyl-carrier protein] in the cytosol. 3-hydroxyacyl-[acyl-carrier-protein] dehydratase (n-C18:0) (EC 4.2.1.59, 4.2.1.58, 4.2.1.60, 4.2.1.61), no gene assigned. KEGG R07764; MetaNetX MNXR94883.
- (R)-3-hydroxy-cis-vacc-11-enoyl-[acyl-carrier protein] → H2O + trans-3-cis-11-vacceoyl-[acyl-carrier protein] in the cytosol. 3-hydroxyacyl-[acyl-carrier-protein] dehydratase (n-C18:1) (EC 4.2.1.59, 4.2.1.58, 4.2.1.60, 4.2.1.61), no gene assigned.
- H+ + NADH + trans-3-cis-11-vacceoyl-[acyl-carrier protein] ⇌ NAD + Octadecenoyl-ACP in the cytosol. enoyl-[acyl-carrier-protein] reductase (NADH) (n-C18:1) (EC 1.3.1.9), encoded by k141_244_8939_8175.